Organism: Candidatus Methylopumilus turicensis. Proteins placed by automatic annotation (unreviewed entries).

Sub-pathway: L-tryptophan from chorismate
Step 1 of 5: anthranilate synthase (EC 4.1.3.27). Genes: trpE (BN1209_1662, A0A0B7IWN5)
  chorismate + L-glutamine = anthranilate + pyruvate + L-glutamate + H(+) [RHEA:21732]
Step 2 of 5: anthranilate phosphoribosyltransferase (EC 2.4.2.18). Genes: trpD (BN1209_1660, A0A0B7J034)
  N-(5-phospho-beta-D-ribosyl)anthranilate + diphosphate = 5-phospho-alpha-D-ribose 1-diphosphate + anthranilate [RHEA:11768]
Step 3 of 5: phosphoribosylanthranilate isomerase (EC 5.3.1.24). Genes: trpF (BN1209_0987, A0A0B7IY51)
  N-(5-phospho-beta-D-ribosyl)anthranilate = 1-(2-carboxyphenylamino)-1-deoxy-D-ribulose 5-phosphate [RHEA:21540]
Step 4 of 5: indole-3-glycerol-phosphate synthase (EC 4.1.1.48). Genes: trpC (BN1209_1659, A0A0B7J234)
  1-(2-carboxyphenylamino)-1-deoxy-D-ribulose 5-phosphate + H(+) = (1S,2R)-1-C-(indol-3-yl)glycerol 3-phosphate + CO2 + H2O [RHEA:23476]
Step 5 of 5: tryptophan synthase (EC 4.2.1.20). Genes: trpA (BN1209_0985, A0A0B7IZU0), trpB (BN1209_0986, A0A0B7J033)
  (1S,2R)-1-C-(indol-3-yl)glycerol 3-phosphate + L-serine = D-glyceraldehyde 3-phosphate + L-tryptophan + H2O [RHEA:10532]

Pathway: L-tryptophan biosynthesis (amino-acid biosynthesis) in Candidatus Methylopumilus turicensis.
